Citrate cycle (TCA cycle) - Halorhodospira halophila
KEGG pathway hha00020
Organism: Halorhodospira halophila (Prokaryotes > Bacteria > other Gammaproteobacteria > Halorhodospira)
The steps and any description are KEGG's general ones. This genome's genes are matched to them by orthology.
Class: Metabolism > Carbohydrate metabolism

The citrate cycle (TCA cycle, Krebs cycle) is an important aerobic pathway for the final steps of the oxidation of carbohydrates and fatty acids. The cycle starts with acetyl-CoA, the activated form of acetate, derived from glycolysis and pyruvate oxidation for carbohydrates and from beta oxidation of fatty acids. The two-carbon acetyl group in acetyl-CoA is transferred to the four-carbon compound of oxaloacetate to form the six-carbon compound of citrate. In a series of reactions two carbons in citrate are oxidized to CO2 and the reaction pathway supplies NADH for use in the oxidative phosphorylation and other metabolic processes. The pathway also supplies important precursor metabolites including 2-oxoglutarate. At the end of the cycle the remaining four-carbon part is transformed back to oxaloacetate. According to the genome sequence data, many organisms seem to lack genes for the full cycle, but contain genes for specific segments.

Citrate cycle (TCA cycle, Krebs cycle) (module M00009, complete in this genome)
(1) Acetyl-CoA + Oxaloacetate <=> Citrate. Citrate + CoA <=> Acetyl-CoA + H2O + Oxaloacetate (R00351, EC 2.3.3.1). Catalysed by citrate synthase: Hhal_2251.
(2) Citrate <=> Isocitrate. Citrate <=> cis-Aconitate + H2O (R01325, EC 4.2.1.3). Catalysed by aconitate hydratase: Hhal_1406. Then: Isocitrate <=> cis-Aconitate + H2O (R01900, EC 4.2.1.3). Catalysed by aconitate hydratase: Hhal_1406. Alternatively: Citrate <=> Isocitrate (R01324, EC 4.2.1.3). Catalysed by aconitate hydratase: Hhal_1406.
(3) Isocitrate => 2-Oxoglutarate. Isocitrate + NADP+ <=> Oxalosuccinate + NADPH + H+ (R01899, EC 1.1.1.42). Catalysed by isocitrate dehydrogenase: Hhal_2290. Then: Oxalosuccinate <=> 2-Oxoglutarate + CO2 (R00268, EC 1.1.1.42). Catalysed by isocitrate dehydrogenase: Hhal_2290. Alternatively: Isocitrate + NADP+ <=> 2-Oxoglutarate + CO2 + NADPH + H+ (R00267, EC 1.1.1.42). Catalysed by isocitrate dehydrogenase: Hhal_2290.
(4) 2-Oxoglutarate + Enzyme N6-(lipoyl)lysine => [Dihydrolipoyllysine-residue succinyltransferase] S-succinyldihydrolipoyllysine. 2-Oxoglutarate + Thiamin diphosphate <=> 3-Carboxy-1-hydroxypropyl-ThPP + CO2 (R00621, EC 1.2.4.2). Catalysed by 2-oxoglutarate dehydrogenase E1 component: Hhal_1086. Then: 3-Carboxy-1-hydroxypropyl-ThPP + Enzyme N6-(lipoyl)lysine <=> [Dihydrolipoyllysine-residue succinyltransferase] S-succinyldihydrolipoyllysine + Thiamin diphosphate (R03316, EC 1.2.4.2). Catalysed by 2-oxoglutarate dehydrogenase E1 component: Hhal_1086. Alternatively: 2-Oxoglutarate + Enzyme N6-(lipoyl)lysine <=> [Dihydrolipoyllysine-residue succinyltransferase] S-succinyldihydrolipoyllysine + CO2 (R01700, EC 1.2.4.2). Catalysed by 2-oxoglutarate dehydrogenase E1 component: Hhal_1086.
(5) [Dihydrolipoyllysine-residue succinyltransferase] S-succinyldihydrolipoyllysine <=> Succinyl-CoA + Enzyme N6-(dihydrolipoyl)lysine. Succinyl-CoA + Enzyme N6-(dihydrolipoyl)lysine <=> CoA + [Dihydrolipoyllysine-residue succinyltransferase] S-succinyldihydrolipoyllysine (R02570, EC 2.3.1.61). Catalysed by 2-oxoglutarate dehydrogenase E2 component (dihydrolipoamide succinyltransferase): Hhal_1085.
(6) Enzyme N6-(dihydrolipoyl)lysine <=> Enzyme N6-(lipoyl)lysine. Enzyme N6-(dihydrolipoyl)lysine + NAD+ <=> Enzyme N6-(lipoyl)lysine + NADH + H+ (R07618, EC 1.8.1.4). Catalysed by dihydrolipoyl dehydrogenase: Hhal_1035, Hhal_0645, Hhal_1084.
(7) Succinyl-CoA <=> Succinate. ATP + Succinate + CoA <=> ADP + Orthophosphate + Succinyl-CoA (R00405, EC 6.2.1.5). Catalysed by succinyl-CoA synthetase alpha subunit: Hhal_2239; succinyl-CoA synthetase beta subunit: Hhal_2240.
(8) Succinate <=> Fumarate. Quinone + Succinate <=> Hydroquinone + Fumarate (R02164, EC 1.3.5.1). Catalysed by succinate dehydrogenase flavoprotein subunit: Hhal_0044; succinate dehydrogenase iron-sulfur subunit: Hhal_0043; succinate dehydrogenase cytochrome b subunit: Hhal_0046; succinate dehydrogenase membrane anchor subunit: Hhal_0045; succinate dehydrogenase flavoprotein subunit: Hhal_1450; succinate dehydrogenase iron-sulfur subunit: Hhal_1449; succinate dehydrogenase subunit C: Hhal_1448; succinate dehydrogenase subunit D: Hhal_1447.
(9) Fumarate <=> (S)-Malate. (S)-Malate <=> Fumarate + H2O (R01082, EC 4.2.1.2). Catalysed by fumarate hydratase, class II: Hhal_0025.
(10) (S)-Malate <=> Oxaloacetate. (S)-Malate + NAD+ <=> Oxaloacetate + NADH + H+ (R00342, EC 1.1.1.37). Catalysed by malate dehydrogenase: Hhal_0830.

Pyruvate oxidation, pyruvate => acetyl-CoA (module M00307, complete in this genome)
(1) Pyruvate + Thiamin diphosphate => 2-(alpha-Hydroxyethyl)thiamine diphosphate. Pyruvate + Thiamin diphosphate <=> 2-(alpha-Hydroxyethyl)thiamine diphosphate + CO2 (R00014, EC 1.2.4.1). Catalysed by pyruvate dehydrogenase E1 component: Hhal_1037.
(2) 2-(alpha-Hydroxyethyl)thiamine diphosphate + Enzyme N6-(lipoyl)lysine <=> [Dihydrolipoyllysine-residue acetyltransferase] S-acetyldihydrolipoyllysine + Thiamin diphosphate (R03270, EC 1.2.4.1). Catalysed by pyruvate dehydrogenase E1 component: Hhal_1037.
(3) [Dihydrolipoyllysine-residue acetyltransferase] S-acetyldihydrolipoyllysine <=> Acetyl-CoA + Enzyme N6-(dihydrolipoyl)lysine. Acetyl-CoA + Enzyme N6-(dihydrolipoyl)lysine <=> CoA + [Dihydrolipoyllysine-residue acetyltransferase] S-acetyldihydrolipoyllysine (R02569, EC 2.3.1.12). Catalysed by pyruvate dehydrogenase E2 component (dihydrolipoyllysine-residue acetyltransferase): Hhal_1036.
Alternative to steps 1-3: Pyruvate => Acetyl-CoA. Pyruvate + CoA + NAD+ <=> Acetyl-CoA + CO2 + NADH + H+ (R00209, EC 1.2.1.104). Catalysed by pyruvate dehydrogenase E1 component: Hhal_1037; dihydrolipoyl dehydrogenase: Hhal_1035, Hhal_0645, Hhal_1084; pyruvate dehydrogenase E2 component (dihydrolipoyllysine-residue acetyltransferase): Hhal_1036. Alternatively: 2 Reduced ferredoxin + Acetyl-CoA + CO2 + 2 H+ <=> 2 Oxidized ferredoxin + Pyruvate + CoA (R01196, EC 1.2.7.1). Catalysed by pyruvate-ferredoxin/flavodoxin oxidoreductase: Hhal_0066. Alternatively: Pyruvate + CoA + Oxidized flavodoxin <=> Acetyl-CoA + CO2 + Reduced flavodoxin (R10866, EC 1.2.8.1). Catalysed by pyruvate-ferredoxin/flavodoxin oxidoreductase: Hhal_0066.
(4) Enzyme N6-(dihydrolipoyl)lysine <=> Enzyme N6-(lipoyl)lysine. Reaction R07618 (Hhal_1035, Hhal_0645, Hhal_1084), as in step 6 of module M00009.

Further reactions
Oxaloacetate => Phosphoenolpyruvate. GTP + Oxaloacetate <=> GDP + Phosphoenolpyruvate + CO2 (R00431, EC 4.1.1.32). Catalysed by phosphoenolpyruvate carboxykinase (GTP): Hhal_1673.
Oxaloacetate => Phosphoenolpyruvate. ITP + Oxaloacetate <=> IDP + Phosphoenolpyruvate + CO2 (R00726, EC 4.1.1.32). Catalysed by phosphoenolpyruvate carboxykinase (GTP): Hhal_1673.
Pyruvate => Oxaloacetate. ATP + Pyruvate + HCO3- <=> ADP + Orthophosphate + Oxaloacetate (R00344, EC 6.4.1.1). Catalysed by pyruvate carboxylase: Hhal_0402.

Modules complete in this genome
Citrate cycle, first carbon oxidation, oxaloacetate => 2-oxoglutarate (M00010)
Citrate cycle, second carbon oxidation, 2-oxoglutarate => oxaloacetate (M00011)
Gluconeogenesis, oxaloacetate => fructose-6P (M00003)
Citrate cycle (TCA cycle, Krebs cycle) (M00009)
Pyruvate oxidation, pyruvate => acetyl-CoA (M00307)
Methylcitrate cycle (M00982)
